Photosystem I in Pseudobutyrivibrio xylanivorans MA3014

Genome GCF_008935055.1 (Clostridia); 1 of 17 orthologous groups present.

- Ycf3, Photosystem I assembly protein Ycf3, contains TPR repeats (COG5713): FXF36_RS12260 (WP_151624492.1, 387 aa)
Not found in this genome: PsaA (COG5701), PsaB (COG5702), PsaC (COG5703), PsaD (COG5704), PsaE (COG5705), PsaF (COG5706), PsaI (COG5707), PsaJ (COG5708), PsaK (COG5709), PsaL (COG5710), PsaM (COG5711), Ycf4 (COG5712), Ycf37 (COG5714), Ycf33 (COG5715), LHCA5 (COG5743), PsaX (COG5745)
